One subsystem of Hypericibacter-adhaerens (paromita98/RECONSTRUCTION-OF-GENOME-SCALE-METABOLIC-MODEL), a genome-scale metabolic model of Hypericibacter adhaerens: 56 reactions and 39 genes.

1. 2,5-dioxopentanoate:NADP+ 5-oxidoreductase, EC 1.2.1.3, 1.1.1.70
   H2O + NADP + 2,5-Dioxopentanoate ⇌ 2 H+ + 2-Oxoglutarate + NADPH  (cytosol)
   Genes: NZ_CP042582_1_1089426_1090826 or NZ_CP042582_1_1453657_1452206 or NZ_CP042582_1_1991467_1992936 or NZ_CP042582_1_2425901_2427379 or NZ_CP042582_1_2951513_2950020 or NZ_CP042582_1_2965611_2967056 or NZ_CP042582_1_3060313_3058838 or NZ_CP042582_1_3361467_3360052 or NZ_CP042582_1_4032041_4030596 or NZ_CP042582_1_4076537_4075089 or NZ_CP042582_1_4664060_4662630 or NZ_CP042582_1_5062101_5063570 or NZ_CP042582_1_5118402_5119871 or NZ_CP042582_1_5321952_5320549 or NZ_CP042582_1_5355824_5357293 or NZ_CP042582_1_714560_713142 or NZ_CP042582_1_716219_714801 or NZ_CP042582_1_722173_720722 or NZ_CP042582_1_957143_958567

2. Acetaldehyde:NAD+ oxidoreductase, EC 1.2.1.5
   H2O + NAD + Acetaldehyde → 2 H+ + NADH + Acetate  (cytosol)
   Genes: NZ_CP042582_1_1089426_1090826 or NZ_CP042582_1_1453657_1452206 or NZ_CP042582_1_1991479_1992948 or NZ_CP042582_1_2425901_2427379 or NZ_CP042582_1_2951513_2950020 or NZ_CP042582_1_2965782_2967065 or NZ_CP042582_1_3060313_3058838 or NZ_CP042582_1_3361473_3360076 or NZ_CP042582_1_4032050_4030602 or NZ_CP042582_1_4076537_4075089 or NZ_CP042582_1_5062101_5063570 or NZ_CP042582_1_5118414_5119880 or NZ_CP042582_1_5355824_5357293 or NZ_CP042582_1_714560_713142 or NZ_CP042582_1_716219_714801 or NZ_CP042582_1_722167_720719 or NZ_CP042582_1_957101_958552

3. 3-aminopropanal:NAD+ oxidoreductase, EC 1.2.1.5
   2 H+ + NADH + beta-Alanine ⇌ H2O + NAD + 3-Aminopropanal  (cytosol)
   Genes: NZ_CP042582_1_1089426_1090826 or NZ_CP042582_1_1453657_1452206 or NZ_CP042582_1_1991479_1992948 or NZ_CP042582_1_2425901_2427379 or NZ_CP042582_1_2951513_2950020 or NZ_CP042582_1_2965602_2967047 or NZ_CP042582_1_3060313_3058838 or NZ_CP042582_1_3361473_3360076 or NZ_CP042582_1_4032050_4030602 or NZ_CP042582_1_4076537_4075089 or NZ_CP042582_1_5062101_5063570 or NZ_CP042582_1_5118402_5119871 or NZ_CP042582_1_5355824_5357293 or NZ_CP042582_1_714560_713142 or NZ_CP042582_1_716219_714801 or NZ_CP042582_1_722167_720719 or NZ_CP042582_1_957101_958552

4. Butanoate:CoA ligase (AMP-forming), EC 6.2.1.3
   ATP + CoA + Butyrate → PPi + H+ + AMP + Butyryl-CoA  (cytosol)
   Genes: NZ_CP042582_1_3287269_3285674

5. Palmitate:CoA ligase (AMP-forming), EC 6.2.1.3
   ATP + CoA + Palmitate → PPi + H+ + AMP + Palmitoyl-CoA  (cytosol)
   Genes: NZ_CP042582_1_3287269_3285674

6. D-Glyceraldehyde:NAD+ oxidoreductase, EC 1.2.1.3, 1.1.1.70
   H2O + NAD + D-Glyceraldehyde → 2 H+ + NADH + Glycerate  (cytosol)
   Genes: NZ_CP042582_1_1089426_1090826 or NZ_CP042582_1_1453657_1452206 or NZ_CP042582_1_1991488_1992942 or NZ_CP042582_1_2425901_2427379 or NZ_CP042582_1_2951513_2950020 or NZ_CP042582_1_2965602_2967047 or NZ_CP042582_1_3060313_3058838 or NZ_CP042582_1_3361467_3360052 or NZ_CP042582_1_4032050_4030602 or NZ_CP042582_1_4076537_4075089 or NZ_CP042582_1_5062143_5063585 or NZ_CP042582_1_5118402_5119871 or NZ_CP042582_1_5355824_5357293 or NZ_CP042582_1_714560_713142 or NZ_CP042582_1_716219_714801 or NZ_CP042582_1_722218_720725 or NZ_CP042582_1_957143_958567

7. 4-Aminobutyraldehyde:NAD+ oxidoreductase, EC 1.2.1.3, 1.1.1.70
   H2O + NADP + 4-Aminobutanal → 2 H+ + NADPH + GABA  (cytosol)
   Genes: NZ_CP042582_1_1089426_1090826 or NZ_CP042582_1_1453657_1452206 or NZ_CP042582_1_1991488_1992942 or NZ_CP042582_1_2425901_2427379 or NZ_CP042582_1_2951513_2950020 or NZ_CP042582_1_2965602_2967047 or NZ_CP042582_1_3060313_3058838 or NZ_CP042582_1_3361467_3360052 or NZ_CP042582_1_4032050_4030602 or NZ_CP042582_1_4076537_4075089 or NZ_CP042582_1_5062143_5063585 or NZ_CP042582_1_5118402_5119871 or NZ_CP042582_1_5355824_5357293 or NZ_CP042582_1_714560_713142 or NZ_CP042582_1_716219_714801 or NZ_CP042582_1_722218_720725 or NZ_CP042582_1_957143_958567

8. 4-aminobutanal:NAD+ 1-oxidoreductase, EC 1.2.1.3, 1.1.1.70
   H2O + NAD + 4-Aminobutanal → 2 H+ + NADH + GABA  (cytosol)
   Genes: NZ_CP042582_1_1089426_1090826 or NZ_CP042582_1_1453657_1452206 or NZ_CP042582_1_1991488_1992942 or NZ_CP042582_1_2425901_2427379 or NZ_CP042582_1_2951513_2950020 or NZ_CP042582_1_2965602_2967047 or NZ_CP042582_1_3060313_3058838 or NZ_CP042582_1_3361467_3360052 or NZ_CP042582_1_4032050_4030602 or NZ_CP042582_1_4076537_4075089 or NZ_CP042582_1_5062143_5063585 or NZ_CP042582_1_5118402_5119871 or NZ_CP042582_1_5355824_5357293 or NZ_CP042582_1_714560_713142 or NZ_CP042582_1_716219_714801 or NZ_CP042582_1_722173_720722 or NZ_CP042582_1_957143_958567

9. Indole-3-acetaldehyde:NAD+ oxidoreductase, EC 1.2.1.3, 1.1.1.70
   H2O + NAD + Indoleacetaldehyde ⇌ 2 H+ + NADH + Indoleacetate  (cytosol)
   Genes: NZ_CP042582_1_1089426_1090826 or NZ_CP042582_1_1453657_1452206 or NZ_CP042582_1_1991488_1992942 or NZ_CP042582_1_2425901_2427379 or NZ_CP042582_1_2951513_2950020 or NZ_CP042582_1_2965602_2967047 or NZ_CP042582_1_3060313_3058838 or NZ_CP042582_1_3361467_3360052 or NZ_CP042582_1_4032050_4030602 or NZ_CP042582_1_4076537_4075089 or NZ_CP042582_1_5062143_5063585 or NZ_CP042582_1_5118402_5119871 or NZ_CP042582_1_5355824_5357293 or NZ_CP042582_1_714560_713142 or NZ_CP042582_1_716219_714801 or NZ_CP042582_1_722218_720725 or NZ_CP042582_1_957143_958567

10. 2-Propyn-1-al:NAD+ oxidoreductase, EC 1.2.1.3, 1.1.1.70
   H2O + NAD + 2-Propyn-1-al ⇌ 2 H+ + NADH + Propynoate  (cytosol)
   Genes: NZ_CP042582_1_1089426_1090826 or NZ_CP042582_1_1453657_1452206 or NZ_CP042582_1_1991488_1992942 or NZ_CP042582_1_2425901_2427379 or NZ_CP042582_1_2951513_2950020 or NZ_CP042582_1_2965602_2967047 or NZ_CP042582_1_3060313_3058838 or NZ_CP042582_1_3361467_3360052 or NZ_CP042582_1_4032050_4030602 or NZ_CP042582_1_4076537_4075089 or NZ_CP042582_1_5062143_5063585 or NZ_CP042582_1_5118402_5119871 or NZ_CP042582_1_5355824_5357293 or NZ_CP042582_1_714560_713142 or NZ_CP042582_1_716219_714801 or NZ_CP042582_1_722218_720725 or NZ_CP042582_1_957143_958567

11. D-Glucuronolactone:NAD+ oxidoreductase, EC 1.2.1.3, 1.1.1.70
   2 H2O + NAD + Glucurone → 3 H+ + NADH + D-Glucarate  (cytosol)
   Genes: NZ_CP042582_1_1089426_1090826 or NZ_CP042582_1_1453657_1452206 or NZ_CP042582_1_1991488_1992942 or NZ_CP042582_1_2425901_2427379 or NZ_CP042582_1_2951513_2950020 or NZ_CP042582_1_2965602_2967047 or NZ_CP042582_1_3060313_3058838 or NZ_CP042582_1_3361467_3360052 or NZ_CP042582_1_4032050_4030602 or NZ_CP042582_1_4076537_4075089 or NZ_CP042582_1_5062143_5063585 or NZ_CP042582_1_5118402_5119871 or NZ_CP042582_1_5355824_5357293 or NZ_CP042582_1_714560_713142 or NZ_CP042582_1_716219_714801 or NZ_CP042582_1_722218_720725 or NZ_CP042582_1_957143_958567

12. 4-Trimethylammoniobutanal:NAD+ 1-oxidoreductase, EC 1.2.1.3, 1.1.1.70
   H2O + NAD + 4-Trimethylammoniobutanal ⇌ 2 H+ + NADH + gamma-butyrobetaine  (cytosol)
   Genes: NZ_CP042582_1_1089426_1090826 or NZ_CP042582_1_1453657_1452206 or NZ_CP042582_1_1991479_1992948 or NZ_CP042582_1_2425901_2427379 or NZ_CP042582_1_2951513_2950020 or NZ_CP042582_1_2965629_2967080 or NZ_CP042582_1_3060313_3058838 or NZ_CP042582_1_3361467_3360052 or NZ_CP042582_1_4032008_4030599 or NZ_CP042582_1_4076537_4075089 or NZ_CP042582_1_4664108_4662582 or NZ_CP042582_1_5062143_5063585 or NZ_CP042582_1_5118414_5119880 or NZ_CP042582_1_5321901_5320552 or NZ_CP042582_1_5355824_5357293 or NZ_CP042582_1_714560_713142 or NZ_CP042582_1_716219_714801 or NZ_CP042582_1_722155_720719 or NZ_CP042582_1_957143_958567

13. 3,4-Dihydroxyphenylacetaldehyde:NAD+ oxidoreductase, EC 1.2.1.29
   H2O + NAD + Protocatechuatealdehyde ⇌ 2 H+ + NADH + Homoprotocatechuate  (cytosol)
   Genes: NZ_CP042582_1_1089414_1090832 or NZ_CP042582_1_1453657_1452206 or NZ_CP042582_1_1991479_1992948 or NZ_CP042582_1_2425892_2427355 or NZ_CP042582_1_2951513_2950020 or NZ_CP042582_1_2965602_2967047 or NZ_CP042582_1_3060313_3058838 or NZ_CP042582_1_3361473_3360076 or NZ_CP042582_1_4032008_4030599 or NZ_CP042582_1_4076537_4075089 or NZ_CP042582_1_4664084_4662636 or NZ_CP042582_1_5062101_5063570 or NZ_CP042582_1_5118414_5119880 or NZ_CP042582_1_5355824_5357293 or NZ_CP042582_1_714560_713142 or NZ_CP042582_1_716219_714801 or NZ_CP042582_1_722167_720719 or NZ_CP042582_1_957101_958552

14. (S)-Methylmalonate semialdehyde:NAD+ oxidoreductase, EC 1.2.1.3, 1.1.1.70
   H2O + NAD + 3-Oxo-2-methylpropanoate ⇌ 2 H+ + NADH + Methylmalonate  (cytosol)
   Genes: NZ_CP042582_1_1089426_1090826 or NZ_CP042582_1_1453657_1452206 or NZ_CP042582_1_1991488_1992942 or NZ_CP042582_1_2425901_2427379 or NZ_CP042582_1_2951513_2950020 or NZ_CP042582_1_2965602_2967047 or NZ_CP042582_1_3060313_3058838 or NZ_CP042582_1_3361467_3360052 or NZ_CP042582_1_4032050_4030602 or NZ_CP042582_1_4076537_4075089 or NZ_CP042582_1_5062143_5063585 or NZ_CP042582_1_5118402_5119871 or NZ_CP042582_1_5355824_5357293 or NZ_CP042582_1_714560_713142 or NZ_CP042582_1_716219_714801 or NZ_CP042582_1_722218_720725 or NZ_CP042582_1_957143_958567

15. Imidazole acetaldehyde:NAD+ oxidoreductase, EC 1.2.1.3, 1.1.1.70
   H2O + NAD + Imidazole acetaldehyde ⇌ 2 H+ + NADH + 4-Imidazoleacetate  (cytosol)
   Genes: NZ_CP042582_1_1089426_1090826 or NZ_CP042582_1_1453657_1452206 or NZ_CP042582_1_1991488_1992942 or NZ_CP042582_1_2425901_2427379 or NZ_CP042582_1_2951513_2950020 or NZ_CP042582_1_2965602_2967047 or NZ_CP042582_1_3060313_3058838 or NZ_CP042582_1_3361467_3360052 or NZ_CP042582_1_4032050_4030602 or NZ_CP042582_1_4076537_4075089 or NZ_CP042582_1_5062143_5063585 or NZ_CP042582_1_5118402_5119871 or NZ_CP042582_1_5355824_5357293 or NZ_CP042582_1_714560_713142 or NZ_CP042582_1_716219_714801 or NZ_CP042582_1_722218_720725 or NZ_CP042582_1_957143_958567

16. 3alpha,7alpha-Dihydroxy-5beta-cholestan-26-al:NAD+ oxidoreductase, EC 1.2.1.3, 1.1.1.70
   H2O + NAD + 3alpha,7alpha-Dihydroxy-5beta-cholestan-26-al ⇌ 2 H+ + NADH + 3alpha,7alpha-Dihydroxy-5beta-cholestanate  (cytosol)
   Genes: NZ_CP042582_1_1089426_1090826 or NZ_CP042582_1_1453657_1452206 or NZ_CP042582_1_1991488_1992942 or NZ_CP042582_1_2425901_2427379 or NZ_CP042582_1_2951513_2950020 or NZ_CP042582_1_2965602_2967047 or NZ_CP042582_1_3060313_3058838 or NZ_CP042582_1_3361467_3360052 or NZ_CP042582_1_4032050_4030602 or NZ_CP042582_1_4076537_4075089 or NZ_CP042582_1_5062143_5063585 or NZ_CP042582_1_5118402_5119871 or NZ_CP042582_1_5355824_5357293 or NZ_CP042582_1_714560_713142 or NZ_CP042582_1_716219_714801 or NZ_CP042582_1_722218_720725 or NZ_CP042582_1_957143_958567

17. 3,4-Dihydroxymandelaldehyde:NAD+ oxidoreductase, EC 1.2.1.5
   H2O + NAD + 3,4-Dihydroxymandelaldehyde ⇌ 2 H+ + NADH + Dihydroxymandelic acid  (cytosol)
   Genes: NZ_CP042582_1_1089426_1090826 or NZ_CP042582_1_1453657_1452206 or NZ_CP042582_1_1991479_1992948 or NZ_CP042582_1_2425901_2427379 or NZ_CP042582_1_2951513_2950020 or NZ_CP042582_1_2965782_2967065 or NZ_CP042582_1_3060313_3058838 or NZ_CP042582_1_3361473_3360076 or NZ_CP042582_1_4032050_4030602 or NZ_CP042582_1_4076537_4075089 or NZ_CP042582_1_5062101_5063570 or NZ_CP042582_1_5118414_5119880 or NZ_CP042582_1_5355824_5357293 or NZ_CP042582_1_714560_713142 or NZ_CP042582_1_716219_714801 or NZ_CP042582_1_722167_720719 or NZ_CP042582_1_957101_958552

18. 3-Methoxy-4-hydroxyphenylglycolaldehyde:NAD+ oxidoreductase, EC 1.2.1.5
   H2O + NAD + 3-Methoxy-4-hydroxyphenylglycolaldehyde ⇌ 2 H+ + NADH + Vanillylmandelic acid  (cytosol)
   Genes: NZ_CP042582_1_1089426_1090826 or NZ_CP042582_1_1453657_1452206 or NZ_CP042582_1_1991479_1992948 or NZ_CP042582_1_2425901_2427379 or NZ_CP042582_1_2951513_2950020 or NZ_CP042582_1_2965782_2967065 or NZ_CP042582_1_3060313_3058838 or NZ_CP042582_1_3361473_3360076 or NZ_CP042582_1_4032050_4030602 or NZ_CP042582_1_4076537_4075089 or NZ_CP042582_1_5062101_5063570 or NZ_CP042582_1_5118414_5119880 or NZ_CP042582_1_5355824_5357293 or NZ_CP042582_1_714560_713142 or NZ_CP042582_1_716219_714801 or NZ_CP042582_1_722167_720719 or NZ_CP042582_1_957101_958552

19. 5-Hydroxyindoleacetaldehyde:NAD+ oxidoreductase, EC 1.2.1.3, 1.1.1.70
   H2O + NAD + 5-Hydroxyindoleacetaldehyde ⇌ 2 H+ + NADH + 5-Hydroxyindoleacetate  (cytosol)
   Genes: NZ_CP042582_1_1089426_1090826 or NZ_CP042582_1_1453657_1452206 or NZ_CP042582_1_1991488_1992942 or NZ_CP042582_1_2425901_2427379 or NZ_CP042582_1_2951513_2950020 or NZ_CP042582_1_2965602_2967047 or NZ_CP042582_1_3060313_3058838 or NZ_CP042582_1_3361467_3360052 or NZ_CP042582_1_4032050_4030602 or NZ_CP042582_1_4076537_4075089 or NZ_CP042582_1_5062143_5063585 or NZ_CP042582_1_5118402_5119871 or NZ_CP042582_1_5355824_5357293 or NZ_CP042582_1_714560_713142 or NZ_CP042582_1_716219_714801 or NZ_CP042582_1_722218_720725 or NZ_CP042582_1_957143_958567

20. N4-Acetylaminobutanal:NAD+ oxidoreductase, EC 1.2.1.3, 1.1.1.70
   H2O + NAD + N4-Acetylaminobutanal ⇌ 2 H+ + NADH + 4-Acetamidobutanoate  (cytosol)
   Genes: NZ_CP042582_1_1089426_1090826 or NZ_CP042582_1_1453657_1452206 or NZ_CP042582_1_1991488_1992942 or NZ_CP042582_1_2425901_2427379 or NZ_CP042582_1_2951513_2950020 or NZ_CP042582_1_2965602_2967047 or NZ_CP042582_1_3060313_3058838 or NZ_CP042582_1_3361467_3360052 or NZ_CP042582_1_4032050_4030602 or NZ_CP042582_1_4076537_4075089 or NZ_CP042582_1_5062143_5063585 or NZ_CP042582_1_5118402_5119871 or NZ_CP042582_1_5355824_5357293 or NZ_CP042582_1_714560_713142 or NZ_CP042582_1_716219_714801 or NZ_CP042582_1_722218_720725 or NZ_CP042582_1_957143_958567

21. Chloroacetaldehyde:NAD+ oxidoreductase, EC 1.2.1.3, 1.1.1.70
   H2O + NAD + 2-Chloroethanal ⇌ 2 H+ + NADH + Chloroacetic acid  (cytosol)
   Genes: NZ_CP042582_1_1089426_1090826 or NZ_CP042582_1_1453657_1452206 or NZ_CP042582_1_1991488_1992942 or NZ_CP042582_1_2425901_2427379 or NZ_CP042582_1_2951513_2950020 or NZ_CP042582_1_2965602_2967047 or NZ_CP042582_1_3060313_3058838 or NZ_CP042582_1_3361467_3360052 or NZ_CP042582_1_4032050_4030602 or NZ_CP042582_1_4076537_4075089 or NZ_CP042582_1_5062143_5063585 or NZ_CP042582_1_5118402_5119871 or NZ_CP042582_1_5355824_5357293 or NZ_CP042582_1_714560_713142 or NZ_CP042582_1_716219_714801 or NZ_CP042582_1_722218_720725 or NZ_CP042582_1_957143_958567

22. Aldehyde:NAD+ oxidoreductase, EC 1.2.1.3, 1.1.1.70
   H2O + NAD + Perillaldehyde ⇌ 2 H+ + NADH + Perillic acid  (cytosol)
   Genes: NZ_CP042582_1_1089426_1090826 or NZ_CP042582_1_1453657_1452206 or NZ_CP042582_1_1991488_1992942 or NZ_CP042582_1_2425901_2427379 or NZ_CP042582_1_2951513_2950020 or NZ_CP042582_1_2965602_2967047 or NZ_CP042582_1_3060313_3058838 or NZ_CP042582_1_3361467_3360052 or NZ_CP042582_1_4032050_4030602 or NZ_CP042582_1_4076537_4075089 or NZ_CP042582_1_5062143_5063585 or NZ_CP042582_1_5118402_5119871 or NZ_CP042582_1_5355824_5357293 or NZ_CP042582_1_714560_713142 or NZ_CP042582_1_716219_714801 or NZ_CP042582_1_722218_720725 or NZ_CP042582_1_957143_958567

23. FACOAL140(ISO), EC 6.2.1.3
   ATP + CoA + fa1 → PPi + AMP + fa1coa  (cytosol)
   Genes: NZ_CP042582_1_3287269_3285674

24. FACOAL150(anteiso), EC 6.2.1.3
   ATP + CoA + fa4 → PPi + AMP + fa4coa  (cytosol)
   Genes: NZ_CP042582_1_3287269_3285674

25. FACOAL150(ISO), EC 6.2.1.3
   ATP + CoA + fa3 → PPi + AMP + fa3coa  (cytosol)
   Genes: NZ_CP042582_1_3287269_3285674

26. FACOAL160(ISO), EC 6.2.1.3
   ATP + CoA + fa6 → PPi + AMP + fa6coa  (cytosol)
   Genes: NZ_CP042582_1_3287269_3285674

27. FACOAL170(anteiso), EC 6.2.1.3
   ATP + CoA + fa12 → PPi + AMP + fa12coa  (cytosol)
   Genes: NZ_CP042582_1_3287269_3285674

28. FACOAL170(ISO), EC 6.2.1.3
   ATP + CoA + fa11 → PPi + AMP + fa11coa  (cytosol)
   Genes: NZ_CP042582_1_3287269_3285674

29. acyl-coenzyme A ligase, EC 6.2.1.3
   ATP + CoA + Myristic acid → PPi + H+ + AMP + Myristoyl-CoA  (cytosol)
   Genes: NZ_CP042582_1_3287269_3285674

30. fatty-acid-CoA ligase (decanoate transport via vectoral Co-A coupling), EC 6.2.1.3
   ATP [cytosol] + CoA [cytosol] + H+ [extracellular space] + Decanoate [extracellular space] → PPi [cytosol] + 2 H+ [cytosol] + AMP [cytosol] + Decanoyl-CoA [cytosol]
   Genes: NZ_CP042582_1_3287269_3285674

31. fatty-acid-CoA ligase (dodecanoate transport via vectoral Co-A coupling), EC 6.2.1.3
   ATP [cytosol] + CoA [cytosol] + H+ [extracellular space] + ddca [extracellular space] → PPi [cytosol] + 2 H+ [cytosol] + AMP [cytosol] + Lauroyl-CoA [cytosol]
   Genes: NZ_CP042582_1_3287269_3285674

32. fatty-acid-CoA ligase (tetradecanoate transport via vectoral Co-A coupling), EC 6.2.1.3
   ATP [cytosol] + CoA [cytosol] + H+ [extracellular space] + Myristic acid [extracellular space] → PPi [cytosol] + 2 H+ [cytosol] + AMP [cytosol] + Myristoyl-CoA [cytosol]
   Genes: NZ_CP042582_1_3287269_3285674

33. fatty-acid-CoA ligase (tetradecenoate transport via vectoral Co-A coupling), EC 6.2.1.3
   ATP [cytosol] + CoA [cytosol] + H+ [extracellular space] + tetradecenoate [extracellular space] → PPi [cytosol] + H+ [cytosol] + AMP [cytosol] + Tetradecenoyl-CoA [cytosol]
   Genes: NZ_CP042582_1_3287269_3285674

34. fatty-acid-CoA ligase (hexadecanoate transport via vectoral Co-A coupling), EC 6.2.1.3
   ATP [cytosol] + CoA [cytosol] + H+ [extracellular space] + Palmitate [extracellular space] → PPi [cytosol] + 2 H+ [cytosol] + AMP [cytosol] + Palmitoyl-CoA [cytosol]
   Genes: NZ_CP042582_1_3287269_3285674

35. fatty-acid-CoA ligase (hexadecenoate transport via vectoral Co-A coupling), EC 6.2.1.3
   ATP [cytosol] + CoA [cytosol] + H+ [extracellular space] + hexadecenoate [extracellular space] → PPi [cytosol] + H+ [cytosol] + AMP [cytosol] + Hexadecenoyl-CoA [cytosol]
   Genes: NZ_CP042582_1_3287269_3285674

36. fatty-acid-CoA ligase (octadecanoate transport via vectoral Co-A coupling), EC 6.2.1.3
   ATP [cytosol] + CoA [cytosol] + H+ [extracellular space] + ocdca [extracellular space] → PPi [cytosol] + 2 H+ [cytosol] + AMP [cytosol] + strcoa [cytosol]
   Genes: NZ_CP042582_1_3287269_3285674

37. fatty-acid-CoA ligase (octadecenoate transport via vectoral Co-A coupling), EC 6.2.1.3
   ATP [cytosol] + CoA [cytosol] + H+ [extracellular space] + octadecenoate [extracellular space] → PPi [cytosol] + H+ [cytosol] + AMP [cytosol] + Octadecenoyl-CoA [cytosol]
   Genes: NZ_CP042582_1_3287269_3285674

38. fatty-acid-CoA ligase (hexanoate transport via vectoral Co-A coupling), EC 6.2.1.3
   ATP [cytosol] + CoA [cytosol] + H+ [extracellular space] + Hexanoate [extracellular space] → PPi [cytosol] + 2 H+ [cytosol] + AMP [cytosol] + Hexanoyl-CoA [cytosol]
   Genes: NZ_CP042582_1_3287269_3285674

39. fatty-acid-CoA ligase (octanoate transport via vectoral Co-A coupling), EC 6.2.1.3
   ATP [cytosol] + CoA [cytosol] + H+ [extracellular space] + octanoate [extracellular space] → PPi [cytosol] + 2 H+ [cytosol] + AMP [cytosol] + Octanoyl-CoA [cytosol]
   Genes: NZ_CP042582_1_3287269_3285674

40. fatty-acid--CoA ligase (octadecynoate), EC 6.2.1.3
   ATP + CoA + octadecynoate → PPi + AMP + Octadecynoyl-CoA  (cytosol)
   Genes: NZ_CP042582_1_3287269_3285674

41. acyl-coenzyme A ligase, EC 6.2.1.3
   ATP + CoA + ocdca → PPi + H+ + AMP + strcoa  (cytosol)
   Genes: NZ_CP042582_1_3287269_3285674

42. acyl-coenzyme A ligase, EC 6.2.1.3
   ATP + CoA + ddca → PPi + H+ + AMP + Lauroyl-CoA  (cytosol)
   Genes: NZ_CP042582_1_3287269_3285674

43. fatty-acid--CoA ligase (decanoate), peroxisomal, EC 6.2.1.3
   ATP + CoA + Decanoate → PPi + H+ + AMP + Decanoyl-CoA  (cytosol)
   Genes: NZ_CP042582_1_3287269_3285674

44. 1-octanal dehydrogenase (NAD+), EC 1.2.1.3, 1.1.1.70
   H2O + NAD + octanal ⇌ 2 H+ + NADH + octanoate  (cytosol)
   Genes: NZ_CP042582_1_1089426_1090826 or NZ_CP042582_1_1453657_1452206 or NZ_CP042582_1_1991488_1992942 or NZ_CP042582_1_2425901_2427379 or NZ_CP042582_1_2951513_2950020 or NZ_CP042582_1_2965602_2967047 or NZ_CP042582_1_3060313_3058838 or NZ_CP042582_1_3361467_3360052 or NZ_CP042582_1_4032050_4030602 or NZ_CP042582_1_4076537_4075089 or NZ_CP042582_1_5062143_5063585 or NZ_CP042582_1_5118402_5119871 or NZ_CP042582_1_5355824_5357293 or NZ_CP042582_1_714560_713142 or NZ_CP042582_1_716219_714801 or NZ_CP042582_1_722218_720725 or NZ_CP042582_1_957143_958567

45. octanoyl-CoA ligase, EC 6.2.1.3
   ATP + CoA + octanoate → PPi + H+ + AMP + Octanoyl-CoA  (cytosol)
   Genes: NZ_CP042582_1_3287269_3285674

46. fatty aldehyde dehydrogenase, EC 1.2.1.3, 1.1.1.70
   H2O + NAD + 1-Octanal ⇌ 2 H+ + NADH + octanoate  (cytosol)
   Genes: NZ_CP042582_1_1089426_1090826 or NZ_CP042582_1_1453657_1452206 or NZ_CP042582_1_1991488_1992942 or NZ_CP042582_1_2425901_2427379 or NZ_CP042582_1_2951513_2950020 or NZ_CP042582_1_2965602_2967047 or NZ_CP042582_1_3060313_3058838 or NZ_CP042582_1_3361467_3360052 or NZ_CP042582_1_4032050_4030602 or NZ_CP042582_1_4076537_4075089 or NZ_CP042582_1_5062143_5063585 or NZ_CP042582_1_5118402_5119871 or NZ_CP042582_1_5355824_5357293 or NZ_CP042582_1_714560_713142 or NZ_CP042582_1_716219_714801 or NZ_CP042582_1_722218_720725 or NZ_CP042582_1_957143_958567

47. fatty-acid--CoA ligase (Iso-C16:1), EC 6.2.1.3
   ATP + CoA + Fatty acid (Iso-C16:1) ⇌ PPi + H+ + AMP + Iso-C16:1 CoA  (cytosol)
   Genes: NZ_CP042582_1_3287269_3285674

48. fatty-acid--CoA ligase (anteiso-C17:1), EC 6.2.1.3
   ATP + CoA + Fatty acid (Anteiso-C17:1) ⇌ PPi + H+ + AMP + Anteiso-C17:1 CoA  (cytosol)
   Genes: NZ_CP042582_1_3287269_3285674

49. fatty-acid--CoA ligase (Iso-C17:1), EC 6.2.1.3
   ATP + CoA + Fatty acid (Iso-C17:1) ⇌ PPi + H+ + AMP + Iso-C17:1 CoA  (cytosol)
   Genes: NZ_CP042582_1_3287269_3285674

50. fatty-acid--CoA ligase (Iso-C14:0), EC 6.2.1.3
   ATP + CoA + fa1 → PPi + AMP + Iso-C14:0 CoA  (cytosol)
   Genes: NZ_CP042582_1_3287269_3285674

51. fatty-acid--CoA ligase (anteiso-C15:0), EC 6.2.1.3
   ATP + CoA + fa4 → PPi + AMP + Anteiso-C15:0 CoA  (cytosol)
   Genes: NZ_CP042582_1_3287269_3285674

52. fatty-acid--CoA ligase (Iso-C15:0), EC 6.2.1.3
   ATP + CoA + fa3 → PPi + AMP + Iso-C15:0 CoA  (cytosol)
   Genes: NZ_CP042582_1_3287269_3285674

53. fatty-acid--CoA ligase (Iso-C16:0), EC 6.2.1.3
   ATP + CoA + fa6 → PPi + AMP + Iso-C16:0 CoA  (cytosol)
   Genes: NZ_CP042582_1_3287269_3285674

54. fatty-acid--CoA ligase (Iso-C17:0), EC 6.2.1.3
   ATP + CoA + fa11 → PPi + AMP + Iso-C17:0 CoA  (cytosol)
   Genes: NZ_CP042582_1_3287269_3285674

55. acyl coa transferase (c18:1(c9)), EC 6.2.1.3
   ATP + CoA + Oleate → PPi + H+ + AMP + cis-octadec-9-enoyl-coa  (cytosol)
   Genes: NZ_CP042582_1_3287269_3285674

56. 3-Butyn-1-al:NAD+ oxidoreductase, EC 1.2.1.3, 1.1.1.70
   H2O + NAD + 3-Butyn-1-al ⇌ 2 H+ + NADH + 3-Butynoate  (cytosol)
   Genes: NZ_CP042582_1_1089426_1090826 or NZ_CP042582_1_1453657_1452206 or NZ_CP042582_1_1991488_1992942 or NZ_CP042582_1_2425901_2427379 or NZ_CP042582_1_2951513_2950020 or NZ_CP042582_1_2965602_2967047 or NZ_CP042582_1_3060313_3058838 or NZ_CP042582_1_3361467_3360052 or NZ_CP042582_1_4032050_4030602 or NZ_CP042582_1_4076537_4075089 or NZ_CP042582_1_5062143_5063585 or NZ_CP042582_1_5118402_5119871 or NZ_CP042582_1_5355824_5357293 or NZ_CP042582_1_714560_713142 or NZ_CP042582_1_716219_714801 or NZ_CP042582_1_722218_720725 or NZ_CP042582_1_957143_958567

Subsystem: ceramide and sphingolipid recycling and degradation (yeast)